Acetyl-CoA biosynthesis in Mycolicibacterium flavescens

Class: Metabolic intermediate biosynthesis. Proteins placed by automatic annotation (unreviewed entries).

Sub-pathway: acetyl-CoA from acetate
Step 1 of 2: acetate kinase (EC 2.7.2.1). Genes: ackA (BHQ18_17545, A0A1E3RFP2)
  acetate + ATP = acetyl phosphate + ADP [RHEA:11352]
Step 2 of 2: phosphate acetyltransferase (EC 2.3.1.8). Genes: BHQ18_17540 (A0A1E3RFM5)
  acetyl-CoA + phosphate = acetyl phosphate + CoA [RHEA:19521]
